Malonyl-CoA biosynthesis in Enterococcus canis

Class: Lipid metabolism. Proteins placed by automatic annotation (unreviewed entries).

Sub-pathway: malonyl-CoA from acetyl-CoA
Step 1 of 1: biotin carboxylase (EC 6.3.4.14). Genes: RU97_GL002594 (A0A1L8RCU9)
  N(6)-biotinyl-L-lysyl-[protein] + hydrogencarbonate + ATP = N(6)-carboxybiotinyl-L-lysyl-[protein] + ADP + phosphate + H(+) [RHEA:13501]
Step 1 of 1: acetyl-CoA carboxytransferase (EC 2.1.3.15). Genes: RU97_GL002596 (A0A1L8RCW2), accD (RU97_GL002595, A0A1L8RCY4)
  N(6)-carboxybiotinyl-L-lysyl-[protein] + acetyl-CoA = N(6)-biotinyl-L-lysyl-[protein] + malonyl-CoA [RHEA:54728]
